# Thiamine metabolism - Halorubrum sp. PV6
KEGG pathway halp00730
Organism: Halorubrum sp. PV6 (Prokaryotes > Archaea > Methanobacteriota > Halorubrum)
Genes are placed on KEGG's reference pathway by orthology. The organism may not use every step.
Class: Metabolism > Metabolism of cofactors and vitamins

Thiamine salvage pathway, HMP/HET => TMP (module M00899, complete in this genome)
1. 5-(2-Hydroxyethyl)-4-methylthiazole => 4-Methyl-5-(2-phosphooxyethyl)thiazole. ATP + 5-(2-Hydroxyethyl)-4-methylthiazole <=> ADP + 4-Methyl-5-(2-phosphooxyethyl)thiazole (R04448, EC 2.7.1.50). Catalysed by hydroxyethylthiazole kinase: DOS48_04640.
2. New starting compound: 4-Amino-5-hydroxymethyl-2-methylpyrimidine => 4-Amino-2-methyl-5-(phosphooxymethyl)pyrimidine. ATP + 4-Amino-5-hydroxymethyl-2-methylpyrimidine <=> ADP + 4-Amino-2-methyl-5-(phosphooxymethyl)pyrimidine (R03471, EC 2.7.1.49). Catalysed by hydroxymethylpyrimidine kinase / phosphomethylpyrimidine kinase / thiamine-phosphate diphosphorylase: thiD (DOS48_04635).
3. 4-Amino-2-methyl-5-(phosphooxymethyl)pyrimidine => 4-Amino-5-hydroxymethyl-2-methylpyrimidine diphosphate. ATP + 4-Amino-2-methyl-5-(phosphooxymethyl)pyrimidine <=> ADP + 4-Amino-5-hydroxymethyl-2-methylpyrimidine diphosphate (R04509, EC 2.7.4.7). Catalysed by hydroxymethylpyrimidine kinase / phosphomethylpyrimidine kinase / thiamine-phosphate diphosphorylase: thiD.
4. 4-Amino-5-hydroxymethyl-2-methylpyrimidine diphosphate + 4-Methyl-5-(2-phosphooxyethyl)thiazole => Thiamin monophosphate. 4-Amino-5-hydroxymethyl-2-methylpyrimidine diphosphate + 4-Methyl-5-(2-phosphooxyethyl)thiazole <=> Diphosphate + Thiamin monophosphate (R03223, EC 2.5.1.3). Catalysed by thiamine-phosphate pyrophosphorylase: thiE (DOS48_04645); hydroxymethylpyrimidine kinase / phosphomethylpyrimidine kinase / thiamine-phosphate diphosphorylase: thiD.

Thiamine biosynthesis, archaea, AIR (+ NAD+) => TMP/TPP (module M00896, partly present)
1. Glycine + NAD+ => ADP-5-ethyl-4-methylthiazole-2-carboxylate. Reaction R12026. No gene is listed for this step.
2. ADP-5-ethyl-4-methylthiazole-2-carboxylate => 2-(2-Carboxy-4-methylthiazol-5-yl)ethyl phosphate. Reaction R10711. No gene is listed for this step.
3. New starting compound: Aminoimidazole ribotide => 4-Amino-2-methyl-5-(phosphooxymethyl)pyrimidine. Reaction R03472. No gene is listed for this step.
4. 4-Amino-2-methyl-5-(phosphooxymethyl)pyrimidine => 4-Amino-5-hydroxymethyl-2-methylpyrimidine diphosphate. Reaction R04509 (thiD), as in step 3 of module M00899.
5. 4-Amino-5-hydroxymethyl-2-methylpyrimidine diphosphate + 2-(2-Carboxy-4-methylthiazol-5-yl)ethyl phosphate => Thiamin monophosphate. 4-Amino-5-hydroxymethyl-2-methylpyrimidine diphosphate + 2-(2-Carboxy-4-methylthiazol-5-yl)ethyl phosphate <=> Thiamin monophosphate + Diphosphate + CO2 (R10712, EC 2.5.1.3). Catalysed by thiamine-phosphate pyrophosphorylase: thiE; hydroxymethylpyrimidine kinase / phosphomethylpyrimidine kinase / thiamine-phosphate diphosphorylase: thiD.
6. Thiamin monophosphate => Thiamin diphosphate. ATP + Thiamin monophosphate <=> ADP + Thiamin diphosphate (R00617, EC 2.7.4.16). Catalysed by thiamine-monophosphate kinase: thiL (DOS48_10375).

Further reactions
  Thiamin diphosphate => Thiamin triphosphate. Thiamin diphosphate + ADP <=> Thiamin triphosphate + AMP (R11319, EC 2.7.4.3). Catalysed by adenylate kinase: DOS48_09220, DOS48_14460.

Compounds on the reference map, across all species
NAD+; Pyridoxal phosphate; Pyruvate; Glycine; Thiamin diphosphate; L-Tyrosine; L-Cysteine; D-Glyceraldehyde 3-phosphate; Thiamine; Thiamin monophosphate; 4-Amino-5-hydroxymethyl-2-methylpyrimidine; Thiamine acetic acid; Thiamin triphosphate; Aminoimidazole ribotide; 5-(2-Hydroxyethyl)-4-methylthiazole; 4-Methyl-5-(2-phosphooxyethyl)thiazole; 4-Amino-2-methyl-5-(phosphooxymethyl)pyrimidine; 4-Amino-5-hydroxymethyl-2-methylpyrimidine diphosphate; Thiamine aldehyde; 1-Deoxy-D-xylulose 5-phosphate; Iminoglycine; Sulfur-carrier protein; [Enzyme]-cysteine; [Enzyme]-S-sulfanylcysteine; Adenylyl-[sulfur-carrier protein]; Thiocarboxy-[sulfur-carrier protein]; N-Formyl-4-amino-5-aminomethyl-2-methylpyrimidine; 2-[(2R,5Z)-2-Carboxy-4-methylthiazol-5(2H)-ylidene]ethyl phosphate; 2-(2-Carboxy-4-methylthiazol-5-yl)ethyl phosphate; 4-Amino-5-aminomethyl-2-methylpyrimidine; ADP-5-ethyl-4-methylthiazole-2-carboxylate

Modules complete in this genome
  Thiamine salvage pathway, HMP/HET => TMP (M00899)

Related pathways
  Glycolysis / Gluconeogenesis; Purine metabolism; Glycine, serine and threonine metabolism; Cysteine and methionine metabolism; Phenylalanine, tyrosine and tryptophan biosynthesis; Vitamin B6 metabolism
